Chloroalkane and chloroalkene degradation - Ruania halotolerans
KEGG pathway rhal00625
Organism: Ruania halotolerans (Prokaryotes > Bacteria > Actinomycetota > Ruania)
Projected from a reference pathway through KEGG orthologs, so not all of it need apply to this organism.
Class: Metabolism > Xenobiotics biodegradation and metabolism

Reactions:
- Chloroacetaldehyde => Chloroacetic acid. Chloroacetaldehyde + NAD+ + H2O <=> Chloroacetic acid + NADH + H+ (R05286, EC 1.2.1.3). Catalysed by aldehyde dehydrogenase (NAD+): LQF10_14295.
- Chloroacetic acid => Glycolate. Chloroacetic acid + H2O <=> Glycolate + Hydrochloric acid (R05287, EC 3.8.1.2). Catalysed by 2-haloacid dehalogenase: LQF10_09460.
- trans-3-Chloroallyl aldehyde => trans-3-Chloroacrylic acid. trans-3-Chloroallyl aldehyde + H2O <=> trans-3-Chloroacrylic acid + 2 H+ (R05237, EC 1.2.1.3). Catalysed by aldehyde dehydrogenase (NAD+): LQF10_14295.
- cis-3-Chloroallyl aldehyde => cis-3-Chloroacrylic acid. cis-3-Chloroallyl aldehyde + H2O <=> cis-3-Chloroacrylic acid + 2 H+ (R05238, EC 1.2.1.3). Catalysed by aldehyde dehydrogenase (NAD+): LQF10_14295.
